Tricarboxylic acid cycle in Aurantiacibacter gangjinensis

Class: Carbohydrate metabolism. Proteins placed by automatic annotation (unreviewed entries).

Sub-pathway: isocitrate from oxaloacetate
Step 1 of 2: citrate synthase (unknown stereospecificity) (EC 2.3.3.16); citrate (Si)-synthase (EC 2.3.3.1). Genes: gltA (AAW01_02835, A0A0G9MQU8)
  oxaloacetate + acetyl-CoA + H2O = citrate + CoA + H(+) [RHEA:16845]
Step 2 of 2: aconitate hydratase (EC 4.2.1.3); 2-methylisocitrate dehydratase (EC 4.2.1.99). Genes: AAW01_12840 (A0A0G9MK39)
  citrate = D-threo-isocitrate [RHEA:10336]
  (2S,3R)-3-hydroxybutane-1,2,3-tricarboxylate = 2-methyl-cis-aconitate + H2O [RHEA:17941]

Sub-pathway: succinate from succinyl-CoA (ligase route)
Step 1 of 1: succinate--CoA ligase (ADP-forming) (EC 6.2.1.5); succinate--CoA ligase (GDP-forming) (EC 6.2.1.4). Genes: sucD (AAW01_00515, A0A0G9MPC7)
  succinate + ATP + CoA = succinyl-CoA + ADP + phosphate [RHEA:17661]
  GTP + succinate + CoA = succinyl-CoA + GDP + phosphate [RHEA:22120]
Step 1 of 1: succinate--CoA ligase (ADP-forming) (EC 6.2.1.5); succinate--CoA ligase (GDP-forming) (EC 6.2.1.4); malate--CoA ligase (EC 6.2.1.9). Genes: sucC (AAW01_08740, A0A0G9MLS2)
  succinate + ATP + CoA = succinyl-CoA + ADP + phosphate [RHEA:17661]
  GTP + succinate + CoA = succinyl-CoA + GDP + phosphate [RHEA:22120]
  (S)-malate + ATP + CoA = (S)-malyl-CoA + ADP + phosphate [RHEA:26193]

Sub-pathway: fumarate from succinate (eukaryal route)
Step 1 of 1: succinate dehydrogenase (EC 1.3.5.1). Genes: AAW01_03060 (A0A0G9MQW6), AAW01_01395 (A0A0G9MTV2)
  a quinone + succinate = fumarate + a quinol [RHEA:40523]

Not placed at a step:
Other members. Genes: AAW01_01390 (A0A0G9MPS9)
